Glycogen biosynthesis in Pseudocercospora musae

Class: Glycan biosynthesis. Proteins placed by automatic annotation (unreviewed entries).

Member: glycogen(starch) synthase (EC 2.4.1.11). Genes: AC579_6366 (A0A139HH67)
  [(1->4)-alpha-D-glucosyl](n) + UDP-alpha-D-glucose = [(1->4)-alpha-D-glucosyl](n+1) + UDP + H(+) [RHEA:18549]
